MapMan bin: Carbohydrate metabolism > nucleotide sugar biosynthesis > UDP-L-arabinose biosynthesis > salvage biosynthesis
Species: Solanum lycopersicum
Database: MapMan bin assignment (PLAZA 5.0)
Identifier: 3.13.7.2
Parent bin: Carbohydrate metabolism > nucleotide sugar biosynthesis > UDP-L-arabinose biosynthesis
Child terms with annotated genes: Carbohydrate metabolism > nucleotide sugar biosynthesis > UDP-L-arabinose biosynthesis > salvage biosynthesis > L-arabinose kinase (2)

Carbohydrate metabolism > nucleotide sugar biosynthesis > UDP-L-arabinose biosynthesis > salvage biosynthesis > L-arabinose kinase (2):
LOC101245341, LOC101256102
